GDP-alpha-D-mannose biosynthesis in Botryotinia calthae

Class: Nucleotide-sugar biosynthesis. Proteins placed by automatic annotation (unreviewed entries).

Sub-pathway: alpha-D-mannose 1-phosphate from D-fructose 6-phosphate
Step 1 of 2: mannose-6-phosphate isomerase (EC 5.3.1.8). Genes: BOTCAL_0204g00070 (A0A4Y8CZ32), BOTCAL_0106g00200 (A0A4Y8D842)
  D-mannose 6-phosphate = D-fructose 6-phosphate [RHEA:12356]
Step 2 of 2: phosphomannomutase (EC 5.4.2.8). Genes: BOTCAL_0007g00190 (A0A4Y8DJH7)
  alpha-D-mannose 1-phosphate = D-mannose 6-phosphate [RHEA:11140]

Sub-pathway: GDP-alpha-D-mannose from alpha-D-mannose 1-phosphate (GTP route)
Step 1 of 1: mannose-1-phosphate guanylyltransferase (EC 2.7.7.13). Genes: BOTCAL_0037g00470 (A0A4Y8DEX1)
  alpha-D-mannose 1-phosphate + GTP + H(+) = GDP-alpha-D-mannose + diphosphate [RHEA:15229]
